Nucleotide interconversion in Treponema denticola H 22
Subsystem of AGORA2 Treponema denticola H 22, a genome-scale metabolic model of Treponema denticola H 22, version 2.01. It holds 46 reactions and 22 genes.

1. 2,3-Cyclic UMP 3-nucleotidohydrolase, EC 3.1.4.16
   2,3-cyclic UMP(1-) + Water -> 3-UMP(2-) + proton  (cytosol)
   Genes: HMPREF9726_RS11365

2. 2,3-Cyclic CMP 3-nucleotidohydrolase, EC 3.1.4.16
   2,3-Cyclic CMP + Water -> 3-cmp + proton  (cytosol)
   Genes: HMPREF9726_RS11365

3. 2,3-Cyclic AMP 3-nucleotidohydrolase, EC 3.1.4.16
   2,3-Cyclic AMP + Water -> 3-AMP(2-) + proton  (cytosol)
   Genes: HMPREF9726_RS11365

4. 2,3-Cyclic GMP 3-nucleotidohydrolase, EC 3.1.4.16
   2,3-Cyclic GMP + Water -> 3-GMP + proton  (cytosol)
   Genes: HMPREF9726_RS11365

5. Adenylate Kinase, EC 2.7.4.3
   AMP + ATP <-> 2 ADP  (cytosol)
   Genes: HMPREF9726_RS12530

6. adenylate kinase (dTTP)
   AMP + dTTP <-> ADP + dTDP  (cytosol)

7. adenylate kinase (Inorganic triphosphate), EC 2.7.4.3
   AMP + triphosphate(5-) <-> ADP + Diphosphate  (cytosol)
   Genes: HMPREF9726_RS12530

8. Adentylate Kinase (GTP), EC 2.7.4.10, 2.7.4.4
   AMP + GTP <-> ADP + GDP  (cytosol)

9. Adenylate Cyclase, EC 4.6.1.1
   ATP -> 3,5-cyclic AMP(1-) + Diphosphate  (cytosol)
   Genes: (HMPREF9726_RS03585 or HMPREF9726_RS08010 or HMPREF9726_RS11665 or HMPREF9726_RS09250 or HMPREF9726_RS08235 or HMPREF9726_RS09290) or (HMPREF9726_RS09250 or HMPREF9726_RS11665 or HMPREF9726_RS09290 or HMPREF9726_RS08235 or HMPREF9726_RS03585 or HMPREF9726_RS08010)

10. Adenylosuccinate Synthase, EC 6.3.4.4
   L-aspartate + GTP + IMP -> N6-(1,2-Dicarboxyethyl)-AMP + GDP + 2 proton + hydrogenphosphate  (cytosol)

11. 3, 5-Bisphosphate Nucleotidase, EC 3.1.3.7, 3.1.3.97
   Water + adenosine 3,5-bismonophosphate(4-) -> AMP + hydrogenphosphate  (cytosol)

12. ATPcytidine 5-Phosphotransferase, EC 2.7.1.213, 2.7.1.48
   ATP + Cytidine -> ADP + CMP + proton  (cytosol)
   Genes: HMPREF9726_RS04980

13. cytidine kinase (GTP), EC 2.7.1.213, 2.7.1.48
   Cytidine + GTP -> CMP + GDP + proton  (cytosol)
   Genes: HMPREF9726_RS04980

14. ITPcytidine 5-phosphotransferase, EC 2.7.4.14
   Cytidine + ITP(3-) -> CMP + proton + IDP(3-)  (cytosol)
   Genes: HMPREF9726_RS12360

15. Cytidylate Kinase (CMP), EC 2.7.4.14, 2.7.4.25
   ATP + CMP <-> ADP + CDP  (cytosol)
   Genes: HMPREF9726_RS12360

16. Ribonucleoside-Diphosphate Reductase (CDP), EC 1.17.4.1
   CDP + Reduced thioredoxin -> dCDP + Water + Oxidized thioredoxin  (cytosol)
   Genes: HMPREF9726_RS08915 or HMPREF9726_RS08945

17. Cytidylate Kinase (dCMP), EC 2.7.4.13, 2.7.4.14, 2.7.4.25
   ATP + dCMP <-> ADP + dCDP  (cytosol)
   Genes: HMPREF9726_RS12360

18. Deoxyuridine Phosphorylase, EC 2.4.2.1, 2.4.2.2, 2.4.2.3, 2.4.2.4
   Deoxyuridine + hydrogenphosphate <-> 2-Deoxy-D-ribose 1-phosphate + uracil  (cytosol)
   Genes: HMPREF9726_RS09485 or HMPREF9726_RS04555

19. hypoxanthine dehydrogenase, EC 1.17.1.4
   Water + Hypoxanthine + Nicotinamide adenine dinucleotide -> proton + Nicotinamide adenine dinucleotide - reduced + Xanthine  (cytosol)
   Genes: HMPREF9726_RS10790

20. Purine-Nucleoside Phosphorylase (Xanthosine), EC 2.4.2.-, 2.4.2.1
   hydrogenphosphate + xanthosine <-> alpha-D-Ribose 1-phosphate + Xanthine  (cytosol)
   Genes: HMPREF9726_RS09485

21. Purine-Nucleoside Phosphorylase (Adenosine), EC 2.4.2.1
   Adenosine + hydrogenphosphate <-> Adenine + alpha-D-Ribose 1-phosphate  (cytosol)
   Genes: HMPREF9726_RS09485

22. IMP Dehydrogenase, EC 1.1.1.205
   Water + IMP + Nicotinamide adenine dinucleotide -> proton + Nicotinamide adenine dinucleotide - reduced + Xanthosine 5-phosphate  (cytosol)
   Genes: HMPREF9726_RS06775

23. GMP Synthase, EC 6.3.5.2
   ATP + L-glutamine + Water + Xanthosine 5-phosphate -> AMP + L-glutamate + GMP + 2 proton + Diphosphate  (cytosol)

24. guanylate kinase (GMPdATP), EC 2.7.4.8
   dATP + GMP <-> dADP + GDP  (cytosol)

25. adenylate kinase (dATP)
   AMP + dATP <-> ADP + dADP  (cytosol)

26. ATP:AMP Phosphotransferase Ec:2.7.4.11
   ATP + dAMP(2-) <-> ADP + dADP  (cytosol)
   Genes: HMPREF9726_RS12530

27. 5-Nucleotidase (GMP), EC 3.1.3.5
   GMP + Water -> Guanosine + hydrogenphosphate  (cytosol)
   Genes: HMPREF9726_RS02855 or HMPREF9726_RS04875

28. 5-Nucleotidase (XMP), EC 3.1.3.5
   Water + Xanthosine 5-phosphate -> hydrogenphosphate + xanthosine  (cytosol)
   Genes: HMPREF9726_RS04875 or HMPREF9726_RS02855

29. Nucleoside-Diphosphate Kinase (ATP:UDP), EC 2.7.4.6
   ATP + UDP <-> ADP + UTP  (cytosol)

30. CTP Synthase (NH3), EC 6.3.4.2
   ATP + Ammonium + UTP -> ADP + CTP + 2 proton + hydrogenphosphate  (cytosol)
   Genes: HMPREF9726_RS06890

31. ribonucleoside-triphosphate reductase (CTP), EC 1.17.4.2
   CTP + Reduced thioredoxin -> dCTP + Water + Oxidized thioredoxin  (cytosol)
   Genes: HMPREF9726_RS00625

32. UTPcytidine 5-phosphotransferase, EC 2.7.1.48
   Cytidine + UTP -> CMP + proton + UDP  (cytosol)
   Genes: HMPREF9726_RS04980

33. ribonucleoside-triphosphate reductase (UTP), EC 1.17.4.2
   Reduced thioredoxin + UTP -> dUTP + Water + Oxidized thioredoxin  (cytosol)
   Genes: HMPREF9726_RS00625

34. 5-Nucleotidase (dAMP), EC 3.1.3.5, 3.1.3.89
   dAMP(2-) + Water -> 2-deoxyadenosine + hydrogenphosphate  (cytosol)
   Genes: HMPREF9726_RS04875 or HMPREF9726_RS02855

35. Deoxyadenosine Deaminase, EC 3.5.4.4
   2-deoxyadenosine + Water + proton -> Deoxyinosine + Ammonium  (cytosol)
   Genes: HMPREF9726_RS08155

36. 5-Nucleotidase (AMP), EC 3.1.3.5
   AMP + Water -> Adenosine + hydrogenphosphate  (cytosol)
   Genes: HMPREF9726_RS02855 or HMPREF9726_RS04875

37. Adenosine Kinase, EC 2.7.1.20, 2.7.1.74
   Adenosine + ATP -> ADP + AMP + proton  (cytosol)

38. 5-Nucleotidase (dGMP), EC 3.1.3.5, 3.1.3.89
   dGMP + Water -> Deoxyguanosine + hydrogenphosphate  (cytosol)
   Genes: HMPREF9726_RS02855 or HMPREF9726_RS04875

39. Ribonucleoside-Diphosphate Reductase (ADP), EC 1.17.4.1
   ADP + Reduced thioredoxin -> dADP + Water + Oxidized thioredoxin  (cytosol)
   Genes: HMPREF9726_RS08915 or HMPREF9726_RS08945

40. Ribonucleoside-Diphosphate Reductase (GDP), EC 1.17.4.1
   GDP + Reduced thioredoxin -> dGDP + Water + Oxidized thioredoxin  (cytosol)
   Genes: HMPREF9726_RS08915 or HMPREF9726_RS08945

41. Ribonucleoside-Diphosphate Reductase (UDP), EC 1.17.4.1
   Reduced thioredoxin + UDP -> dUDP + Water + Oxidized thioredoxin  (cytosol)
   Genes: HMPREF9726_RS08915 or HMPREF9726_RS08945

42. ribonucleoside-triphosphate reductase (ATP), EC 1.17.4.2
   ATP + Reduced thioredoxin -> dATP + Water + Oxidized thioredoxin  (cytosol)
   Genes: HMPREF9726_RS00625

43. ribonucleoside-triphosphate reductase (GTP), EC 1.17.4.2
   GTP + Reduced thioredoxin -> dGTP + Water + Oxidized thioredoxin  (cytosol)
   Genes: HMPREF9726_RS00625

44. thymidylate synthase  (Flavin-dependent, NAD), EC 2.1.1.148
   dUMP + Flavin adenine dinucleotide reduced + 5,10-Methylenetetrahydrofolate -> dTMP + Flavin adenine dinucleotide oxidized + 5,6,7,8-Tetrahydrofolate  (cytosol)

45. DTMP Kinase, EC 2.7.4.12, 2.7.4.13, 2.7.4.9
   ATP + dTMP -> ADP + dTDP  (cytosol)
   Genes: HMPREF9726_RS06470

46. uridylate kinase (UMP), EC 2.7.4.22
   ATP + UMP -> ADP + UDP  (cytosol)

Genes: HMPREF9726_RS11365, HMPREF9726_RS12530, HMPREF9726_RS03585, HMPREF9726_RS08010, HMPREF9726_RS11665, HMPREF9726_RS09250, HMPREF9726_RS08235, HMPREF9726_RS09290, HMPREF9726_RS06890, HMPREF9726_RS04980, HMPREF9726_RS12360, HMPREF9726_RS08155, HMPREF9726_RS06470, HMPREF9726_RS09485, HMPREF9726_RS04555, HMPREF9726_RS10790, HMPREF9726_RS06775, HMPREF9726_RS04875, HMPREF9726_RS02855, HMPREF9726_RS08915, HMPREF9726_RS08945, HMPREF9726_RS00625